# Protein homeostasis > ubiquitin-proteasome system > ubiquitin-fold protein conjugation > SUMO conjugation (sumoylation) > SUMO activating E1 heterodimer > large component SAE2

Organism: Elaeis guineensis
Source: MapMan bin assignment (PLAZA 5.0)

Genes assigned to this bin (3):
- p5.00_sc00108_p0028
- p5.00_sc00067_p0033
- p5.00_sc00067_p0034

Identifier: 19.2.2.2.2.2
Parent bin: Protein homeostasis > ubiquitin-proteasome system > ubiquitin-fold protein conjugation > SUMO conjugation (sumoylation) > SUMO activating E1 heterodimer
